Organism: Strix nigrolineata. Proteins placed by automatic annotation (unreviewed entries).

Member: NAD(P)H oxidase (H2O2-forming) (EC 1.6.3.1). Genes: Duox2 (CICNIG_R09607, A0A7K8VDZ5)
  NADPH + O2 + H(+) = H2O2 + NADP(+) [RHEA:11260]
  NADH + O2 + H(+) = H2O2 + NAD(+) [RHEA:11264]

Pathway: thyroid hormone biosynthesis (hormone biosynthesis) in Strix nigrolineata.
